358742.4 (emmamglass/ProbioticsAndWomensHealth): D-Alanine metabolism
Organism: Enterocloster aldenensis
4 reactions and 6 genes.
The model file names no subsystems; reactions are grouped by the subsystem or pathway that their identifiers have in BiGG, VMH, KEGG or MetaCyc, so a group may be only a fragment of its pathway.
Gene identifiers with a prefix, such as lacy:A4V08_34320, appear to be sequence matches in KEGG and can belong to other species.

1. ALAR, EC 5.1.1.1
   L-Alanine <=> D-Alanine  (cytosol)
   Genes: lacy:A4V08_34320 or rrs:RoseRS_2559

2. D-Alanine:poly(ribitol phosphate) ligase (AMP-forming), EC 6.1.1.13
   (Ribitol phosphate)n + ATP + D-Alanine <=> O-D-Alanyl-poly(ribitol phosphate) + PPi + AMP + H+  (cytosol)
   Genes: rob:CK5_31160 or cbol:CGC65_28785

3. ALAALAr, EC 6.3.2.4
   ATP + 2 D-Alanine => ADP + Phosphate + H+ + Ala-Ala  (cytosol)
   Genes: cbol:CGC65_03890

4. D-Alanine Aminotransferase, EC 2.6.1.21
   2-Oxoglutarate + D-Alanine <=> Pyruvate + D-Glutamate  (cytosol)
   Genes: cbol:CGC65_21990

Genes: lacy:A4V08_34320, rrs:RoseRS_2559, rob:CK5_31160, cbol:CGC65_28785, cbol:CGC65_03890, cbol:CGC65_21990